Organism: Coffea canephora
Source: MapMan bin assignment (PLAZA 5.0)

Pyruvate decarboxylase (3):
Cc06_g01070, Cc03_g06870, Cc02_g14490

Alcohol dehydrogenase (4):
Cc01_g17340, Cc07_g18150, Cc07_g18190, Cc10_g12960

Aldehyde dehydrogenase (2):
Cc04_g12820, Cc11_g14550

MapMan bin: Carbohydrate metabolism > fermentation > acetic acid biosynthesis
Identifier: 3.11.1
Parent bin: Carbohydrate metabolism > fermentation
Child terms with annotated genes: Carbohydrate metabolism > fermentation > acetic acid biosynthesis > pyruvate decarboxylase (PDC) (3); Carbohydrate metabolism > fermentation > acetic acid biosynthesis > alcohol dehydrogenase (ADH) (4); Carbohydrate metabolism > fermentation > acetic acid biosynthesis > aldehyde dehydrogenase (ALDH2B) (2)
